Organism: Pseudoxanthomonas spadix BD-a59, genome GCF_000233915.3 (Gammaproteobacteria); 17 of 20 orthologous groups of one pathway present.

- PurF, Glutamine phosphoribosylpyrophosphate amidotransferase (COG0034; EC 2.4.2.14): DSC_RS11445 (WP_014161327.1, 489 aa)
- PurD, Phosphoribosylamine-glycine ligase (COG0151; EC 6.3.4.13): DSC_RS13075 (WP_014161659.1, 429 aa)
- PurN, Folate-dependent phosphoribosylglycinamide formyltransferase (COG0299; EC 2.1.2.2): DSC_RS04575 (WP_014159964.1, 218 aa)
- PurT, Formate-dependent phosphoribosylglycinamide formyltransferase (COG0027; EC 2.1.2.-): DSC_RS05035 (WP_014160057.1, 399 aa)
- PurU, Formyltetrahydrofolate hydrolase (COG0788; EC 3.5.1.10): DSC_RS15435 (WP_014162139.1, 283 aa)
- PurL1, Phosphoribosylformylglycinamidine (FGAM) synthase, synthetase domain (COG0046; EC 6.3.5.3): DSC_RS01615 (WP_014159366.1, 1460 aa)
- PurL2, Phosphoribosylformylglycinamidine (FGAM) synthase, glutamine amidotransferase domain (COG0047; EC 6.3.5.3): DSC_RS01615 (WP_014159366.1, 1460 aa)
- PurM, Phosphoribosylaminoimidazole (AIR) synthetase (COG0150; EC 6.3.3.1): DSC_RS04585 (WP_043290952.1, 355 aa)
- PurK, Phosphoribosylaminoimidazole carboxylase (NCAIR synthetase) (COG0026; EC 6.3.4.18): DSC_RS11245 (WP_014161287.1, 386 aa)
- PurE, Phosphoribosylcarboxyaminoimidazole (NCAIR) mutase (COG0041; EC 5.4.99.18): DSC_RS11250 (WP_014161288.1, 167 aa)
- PurC, Phosphoribosylaminoimidazole-succinocarboxamide (SAICAR) synthase (COG0152; EC 6.3.2.6): DSC_RS14375 (WP_014161928.1, 313 aa)
- PurB, Adenylosuccinate lyase (COG0015; EC 4.3.2.2): DSC_RS06865 (WP_014160422.1, 455 aa)
- PurH, Phosphoribosylaminoimidazolecarboxamide formyltransferase (AICAR transformylase) (COG0138; EC 2.1.2.3): DSC_RS13065 (WP_014161657.1, 528 aa)
- PurA, Adenylosuccinate synthase (COG0104; EC 6.3.4.4): DSC_RS06070 (WP_014160259.1, 430 aa)
- GuaB, IMP dehydrogenase/GMP reductase (COG0516; EC 1.1.1.205): DSC_RS09095 (WP_014160870.1, 485 aa)
- GuaA1, GMP synthase, glutamine amidotransferase domain (COG0518; EC 6.3.5.2): DSC_RS09090 (WP_014160869.1, 526 aa)
- GuaA2, GMP synthase, PP-ATPase domain/subunit (COG0519; EC 6.3.5.2): DSC_RS09090 (WP_014160869.1, 526 aa)
Not found in this genome: PurS (COG1828), PurP (COG1759), PurO (COG3363)

Pathway or system: Purine biosynthesis.
